One subsystem of EMBL GEMs Stanieria cyanosphaera PCC 7437, a genome-scale metabolic model of Stanieria cyanosphaera PCC 7437: 15 reactions and 11 genes.
The model file names no subsystems; reactions are grouped by the subsystem or pathway that their identifiers have in BiGG, VMH, KEGG or MetaCyc, so a group may be only a fragment of its pathway.

1. Allantoate amidinohydrolase  reversible, EC 3.5.3.4
   Allantoate + H2O <=> (-)-Ureidoglycolate + Urea  (cytosol)

2. Phosphoribosylpyrophosphate synthetase, EC 2.7.6.1
   ATP + Alpha-D-Ribose 5-phosphate <=> AMP + H+ + 5-Phospho-alpha-D-ribose 1-diphosphate  (cytosol)
   Genes: WP_015192364.1

3. ATP phosphoribosyltransferase, EC 2.4.2.17
   ATP + 5-Phospho-alpha-D-ribose 1-diphosphate => Diphosphate + 1-(5-Phosphoribosyl)-ATP  (cytosol)
   Genes: WP_015195330.1

4. Phosphoribosyl-ATP pyrophosphatase, EC 3.6.1.31
   H2O + 1-(5-Phosphoribosyl)-ATP => H+ + Diphosphate + 1-(5-Phosphoribosyl)-AMP  (cytosol)
   Genes: WP_015193583.1

5. Phosphoribosyl-AMP cyclohydrolase, EC 3.5.4.19
   H2O + 1-(5-Phosphoribosyl)-AMP => 1-(5-Phosphoribosyl)-5-[(5-phosphoribosylamino)methylideneamino]imidazole-4-carboxamide  (cytosol)
   Genes: WP_015193583.1

6. 1-(5-phosphoribosyl)-5-[(5-phosphoribosylamino)methylideneamino)imidazole-4-carboxamide isomerase, EC 5.3.1.16
   1-(5-Phosphoribosyl)-5-[(5-phosphoribosylamino)methylideneamino]imidazole-4-carboxamide <=> 5-[(5-phospho-1-deoxyribulos-1-ylamino)methylideneamino]-1-(5-phosphoribosyl)imidazole-4-carboxamide  (cytosol)
   Genes: WP_015192298.1

7. Imidazole-glycerol-3-phosphate synthase, EC 4.1.3.-
   L-Glutamine + 5-[(5-phospho-1-deoxyribulos-1-ylamino)methylideneamino]-1-(5-phosphoribosyl)imidazole-4-carboxamide => 5-Amino-1-(5-Phospho-D-ribosyl)imidazole-4-carboxamide + D-erythro-1-(Imidazol-4-yl)glycerol 3-phosphate + L-Glutamate + H+  (cytosol)
   Genes: WP_015192308.1 or WP_015194390.1

8. Imidazoleglycerol-phosphate dehydratase, EC 4.2.1.19
   D-erythro-1-(Imidazol-4-yl)glycerol 3-phosphate => H2O + 3-(Imidazol-4-yl)-2-oxopropyl phosphate  (cytosol)
   Genes: WP_015194989.1

9. Histidinol-phosphate transaminase, EC 2.6.1.9
   L-Glutamate + 3-(Imidazol-4-yl)-2-oxopropyl phosphate => 2-Oxoglutarate + L-Histidinol phosphate  (cytosol)
   Genes: WP_015192926.1 or WP_015193345.1

10. Histidinol-phosphatase, EC 3.1.3.15
   H2O + L-Histidinol phosphate => L-Histidinol + Phosphate  (cytosol)

11. Histidinol dehydrogenase, EC 1.1.1.23
   H2O + L-Histidinol + 2 NAD+ => 3 H+ + L-Histidine + 2 NADH  (cytosol)
   Genes: WP_015192707.1

12. Histidase r, EC 4.3.1.3
   L-Histidine => Ammonium + Urocanate  (cytosol)
   Genes: WP_015191510.1

13. Urocanase, EC 4.2.1.49
   H2O + Urocanate => 4-Imidazolone-5-propanoate  (cytosol)

14. 4 Imidazolone 5 propanoate propionase
   H2O + 4-Imidazolone-5-propanoate => N-Formimino-L-glutamate  (cytosol)

15. N Formimino L glutamate formiminohydrolase
   H2O + N-Formimino-L-glutamate => L-Glutamate + Formamide  (cytosol)

Genes: WP_015195330.1, WP_015191510.1, WP_015192707.1, WP_015192926.1, WP_015193345.1, WP_015192308.1, WP_015194390.1, WP_015194989.1, WP_015193583.1, WP_015192298.1, WP_015192364.1

Subsystem: Histidine metabolism